Prephenate biosynthesis in Dothistroma septosporum NZE10

Class: Metabolic intermediate biosynthesis. Proteins placed by automatic annotation (unreviewed entries).

Sub-pathway: prephenate from chorismate
Step 1 of 1: chorismate mutase (EC 5.4.99.5). Genes: DOTSEDRAFT_177891 (N1PDR0)
  chorismate = prephenate [RHEA:13897]
